Seed development

Organism: Cajanus cajan
Source: Plant Reactome R-CCA-9623902; GO: seed development (GO:0048316)

Inferred computationally, by protein orthology, from the curated rice pathway; names of forms and residue numbers follow that pathway's proteins.

Parent pathway: Reproductive structure development
Sub-pathways:
- Regulatory network of nutrient accumulation
- Regulation of seed size

Genes (sub-pathways included) (124): C.cajan_00301, C.cajan_00334, C.cajan_00401, C.cajan_00437, C.cajan_00455, C.cajan_00962, C.cajan_01387, C.cajan_01446, C.cajan_01772, C.cajan_02047, C.cajan_02909, C.cajan_02959, C.cajan_02973, C.cajan_03950, C.cajan_03998, C.cajan_04425, C.cajan_04755, C.cajan_05121, C.cajan_05324, C.cajan_05791, C.cajan_05797, C.cajan_05856, C.cajan_06002, C.cajan_06604, C.cajan_06862, C.cajan_06973, C.cajan_07020, C.cajan_07051, C.cajan_07132, C.cajan_07432, C.cajan_07689, C.cajan_08689, C.cajan_09000, C.cajan_09030, C.cajan_09155, C.cajan_09220, C.cajan_09330, C.cajan_09392, C.cajan_09433, C.cajan_09544, C.cajan_09633, C.cajan_09835, C.cajan_10045, C.cajan_10234, C.cajan_10459, C.cajan_10475, C.cajan_10582, C.cajan_10605, C.cajan_10665, C.cajan_10678, C.cajan_10758, C.cajan_10798, C.cajan_11406, C.cajan_11852, C.cajan_12009, C.cajan_12636, C.cajan_12873, C.cajan_13356, C.cajan_13711, C.cajan_13964, C.cajan_14502, C.cajan_15601, C.cajan_15681, C.cajan_16460, C.cajan_16830, C.cajan_17296, C.cajan_18625, C.cajan_18663, C.cajan_18722, C.cajan_19148, C.cajan_19352, C.cajan_19667, C.cajan_19686, C.cajan_21119, C.cajan_21133, C.cajan_21311, C.cajan_21533, C.cajan_22435, C.cajan_22611, C.cajan_22666, C.cajan_23108, C.cajan_23310, C.cajan_23420, C.cajan_23579, C.cajan_23947, C.cajan_24321, C.cajan_24579, C.cajan_24724, C.cajan_24725, C.cajan_24759, C.cajan_25489, C.cajan_26314, C.cajan_26670, C.cajan_26850, C.cajan_27138, C.cajan_28326, C.cajan_28511, C.cajan_28641, C.cajan_29453, C.cajan_29751, C.cajan_30666, C.cajan_31328, C.cajan_31496, C.cajan_31775, C.cajan_32145, C.cajan_32438, C.cajan_33059, C.cajan_33151, C.cajan_34434, C.cajan_36197, C.cajan_36319, C.cajan_37194, C.cajan_37607, C.cajan_37803, C.cajan_38164, C.cajan_39744, C.cajan_41384, C.cajan_41683, C.cajan_41685, C.cajan_41686, C.cajan_41930, C.cajan_41999, C.cajan_45737, C.cajan_47721